(R)-pantothenate biosynthesis in Deinococcus irradiatisoli

Class: Cofactor biosynthesis. Proteins placed by automatic annotation (unreviewed entries).

Sub-pathway: (R)-pantoate from 3-methyl-2-oxobutanoate
Step 1 of 2: 3-methyl-2-oxobutanoate hydroxymethyltransferase (EC 2.1.2.11). Genes: panB (DKM44_06845, A0A2Z3JHW1)
  (6R)-5,10-methylene-5,6,7,8-tetrahydrofolate + 3-methyl-2-oxobutanoate + H2O = 2-dehydropantoate + (6S)-5,6,7,8-tetrahydrofolate [RHEA:11824]

Sub-pathway: (R)-pantothenate from (R)-pantoate and beta-alanine
Step 1 of 1: pantoate--beta-alanine ligase (AMP-forming) (EC 6.3.2.1). Genes: panC (DKM44_07680, A0A2Z3JIA5)
  (R)-pantoate + beta-alanine + ATP = (R)-pantothenate + AMP + diphosphate + H(+) [RHEA:10912]
